Organism: Aquilegia oxysepala
Source: MapMan bin assignment (PLAZA 5.0)

Genes assigned to this bin (12):
Aqoxy1G01425 Aqoxy1G03437 Aqoxy1G04078 Aqoxy1G04080 Aqoxy1G04082 Aqoxy3G01906 Aqoxy4G01427 Aqoxy5G03704 Aqoxy5G03839 Aqoxy7G02540 Aqoxy7G02653 Aqoxy91s004

MapMan bin: Secondary metabolism > terpenoids > terpene biosynthesis > triterpenoid synthase
Identifier: 9.1.4.3
Parent bin: Secondary metabolism > terpenoids > terpene biosynthesis
